L-histidine biosynthesis in Haloactinopolyspora alba

Class: Amino-acid biosynthesis. Proteins placed by automatic annotation (unreviewed entries).

Sub-pathway: L-histidine from 5-phospho-alpha-D-ribose 1-diphosphate
Step 1 of 9: ATP phosphoribosyltransferase (EC 2.4.2.17). Genes: hisG (CLV30_11922, A0A2P8DN68)
  1-(5-phospho-beta-D-ribosyl)-ATP + diphosphate = 5-phospho-alpha-D-ribose 1-diphosphate + ATP [RHEA:18473]
Step 2 of 9: phosphoribosyl-ATP diphosphatase (EC 3.6.1.31). Genes: CLV30_11921 (A0A2P8DN63)
  1-(5-phospho-beta-D-ribosyl)-ATP + H2O = 1-(5-phospho-beta-D-ribosyl)-5'-AMP + diphosphate + H(+) [RHEA:22828]
Step 3 of 9: phosphoribosyl-AMP cyclohydrolase (EC 3.5.4.19); phosphoribosyl-ATP diphosphatase (EC 3.6.1.31). Genes: hisI (CLV30_106191, A0A2P8E402)
  1-(5-phospho-beta-D-ribosyl)-5'-AMP + H2O = 1-(5-phospho-beta-D-ribosyl)-5-[(5-phospho-beta-D-ribosylamino)methylideneamino]imidazole-4-carboxamide [RHEA:20049]
  1-(5-phospho-beta-D-ribosyl)-ATP + H2O = 1-(5-phospho-beta-D-ribosyl)-5'-AMP + diphosphate + H(+) [RHEA:22828]
Step 4 of 9: 1-(5-phosphoribosyl)-5-[(5-phosphoribosylamino)methylideneamino]imidazole-4-carboxamide isomerase (EC 5.3.1.16). Genes: hisA (CLV30_106198, A0A2P8E3Z7)
  1-(5-phospho-beta-D-ribosyl)-5-[(5-phospho-beta-D-ribosylamino)methylideneamino]imidazole-4-carboxamide = 5-[(5-phospho-1-deoxy-D-ribulos-1-ylimino)methylamino]-1-(5-phospho-beta-D-ribosyl)imidazole-4-carboxamide [RHEA:15469]
Step 5 of 9: imidazole glycerol-phosphate synthase (EC 4.3.2.10). Genes: hisF (CLV30_106196, A0A2P8E418)
  5-[(5-phospho-1-deoxy-D-ribulos-1-ylimino)methylamino]-1-(5-phospho-beta-D-ribosyl)imidazole-4-carboxamide + L-glutamine = D-erythro-1-(imidazol-4-yl)glycerol 3-phosphate + 5-amino-1-(5-phospho-beta-D-ribosyl)imidazole-4-carboxamide + L-glutamate + H(+) [RHEA:24793]
Step 5 of 9: imidazole glycerol-phosphate synthase (EC 4.3.2.10); glutaminase (EC 3.5.1.2). Genes: hisH (CLV30_106200, A0A2P8E3Z6)
  5-[(5-phospho-1-deoxy-D-ribulos-1-ylimino)methylamino]-1-(5-phospho-beta-D-ribosyl)imidazole-4-carboxamide + L-glutamine = D-erythro-1-(imidazol-4-yl)glycerol 3-phosphate + 5-amino-1-(5-phospho-beta-D-ribosyl)imidazole-4-carboxamide + L-glutamate + H(+) [RHEA:24793]
  L-glutamine + H2O = L-glutamate + NH4(+) [RHEA:15889]
Step 6 of 9: imidazoleglycerol-phosphate dehydratase (EC 4.2.1.19). Genes: hisB (CLV30_106202, A0A2P8E453)
  D-erythro-1-(imidazol-4-yl)glycerol 3-phosphate = 3-(imidazol-4-yl)-2-oxopropyl phosphate + H2O [RHEA:11040]
Step 7 of 9: histidinol-phosphate transaminase (EC 2.6.1.9). Genes: hisC (CLV30_106203, A0A2P8E3Z8)
  L-histidinol phosphate + 2-oxoglutarate = 3-(imidazol-4-yl)-2-oxopropyl phosphate + L-glutamate [RHEA:23744]
Step 8 of 9: histidinol-phosphatase (EC 3.1.3.15). Genes: CLV30_10224 (A0A2P8EAZ4)
  L-histidinol phosphate + H2O = L-histidinol + phosphate [RHEA:14465]
Step 9 of 9: histidinol dehydrogenase (EC 1.1.1.23). Genes: hisD (CLV30_106204, A0A2P8E408)
  L-histidinol + 2 NAD(+) + H2O = L-histidine + 2 NADH + 3 H(+) [RHEA:20641]
